Histidine metabolism in Desulfotomaculum reducens MI 1
Subsystem of EMBL GEMs Desulfotomaculum reducens MI 1, a genome-scale metabolic model of Desulfotomaculum reducens MI 1. It holds 9 reactions and 11 genes.
The model file names no subsystems; reactions are grouped by the subsystem or pathway that their identifiers have in BiGG, VMH, KEGG or MetaCyc, so a group may be only a fragment of its pathway.

1. 1-(5-phosphoribosyl)-5-[(5-phosphoribosylamino)methylideneamino)imidazole-4-carboxamide isomerase, EC 5.3.1.16
   1-(5-Phosphoribosyl)-5-[(5-phosphoribosylamino)methylideneamino]imidazole-4-carboxamide <=> 5-[(5-phospho-1-deoxyribulos-1-ylamino)methylideneamino]-1-(5-phosphoribosyl)imidazole-4-carboxamide  (cytosol)
   Genes: WP_011878659.1

2. Imidazole-glycerol-3-phosphate synthase, EC 4.1.3.-
   L-Glutamine + 5-[(5-phospho-1-deoxyribulos-1-ylamino)methylideneamino]-1-(5-phosphoribosyl)imidazole-4-carboxamide => 5-Amino-1-(5-Phospho-D-ribosyl)imidazole-4-carboxamide + D-erythro-1-(Imidazol-4-yl)glycerol 3-phosphate + L-Glutamate + H+  (cytosol)
   Genes: WP_011878658.1 and WP_011878660.1

3. Imidazoleglycerol-phosphate dehydratase, EC 4.2.1.19
   D-erythro-1-(Imidazol-4-yl)glycerol 3-phosphate => H2O + 3-(Imidazol-4-yl)-2-oxopropyl phosphate  (cytosol)
   Genes: WP_011878661.1

4. Histidinol-phosphate transaminase, EC 2.6.1.9
   L-Glutamate + 3-(Imidazol-4-yl)-2-oxopropyl phosphate => 2-Oxoglutarate + L-Histidinol phosphate  (cytosol)
   Genes: WP_041274617.1

5. Histidinol-phosphatase, EC 3.1.3.15
   H2O + L-Histidinol phosphate => L-Histidinol + Phosphate  (cytosol)
   Genes: WP_011877040.1 or WP_011878885.1

6. Histidinol dehydrogenase, EC 1.1.1.23
   H2O + L-Histidinol + 2 NAD+ => 3 H+ + L-Histidine + 2 NADH  (cytosol)
   Genes: WP_041274946.1

7. Phosphoribosylpyrophosphate synthetase, EC 2.7.6.1
   ATP + Alpha-D-Ribose 5-phosphate <=> AMP + H+ + 5-Phospho-alpha-D-ribose 1-diphosphate  (cytosol)
   Genes: WP_011876494.1

8. ATP phosphoribosyltransferase, EC 2.4.2.17
   ATP + 5-Phospho-alpha-D-ribose 1-diphosphate => Diphosphate + 1-(5-Phosphoribosyl)-ATP  (cytosol)
   Genes: WP_011878664.1

9. Phosphoribosyl-ATP pyrophosphatase, EC 3.6.1.31
   H2O + 1-(5-Phosphoribosyl)-ATP => H+ + Diphosphate + 1-(5-Phosphoribosyl)-AMP  (cytosol)
   Genes: WP_011878657.1